Organism: Bacillus gaemokensis. Proteins placed by automatic annotation (unreviewed entries).

Sub-pathway: chorismate from D-erythrose 4-phosphate and phosphoenolpyruvate
Step 2 of 7: 3-dehydroquinate synthase (EC 4.2.3.4). Genes: aroB (BAGA_16685, A0A073K623)
  7-phospho-2-dehydro-3-deoxy-D-arabino-heptonate = 3-dehydroquinate + phosphate [RHEA:21968]
Step 3 of 7: 3-dehydroquinate dehydratase (EC 4.2.1.10). Genes: aroQ (BAGA_02525, A0A073KHR5)
  3-dehydroquinate = 3-dehydroshikimate + H2O [RHEA:21096]
Step 4 of 7: shikimate dehydrogenase (NADP(+)) (EC 1.1.1.25). Genes: aroE (BAGA_03220, A0A073KG53)
  shikimate + NADP(+) = 3-dehydroshikimate + NADPH + H(+) [RHEA:17737]
Step 5 of 7: shikimate kinase (EC 2.7.1.71). Genes: aroK (BAGA_02725, A0A073KUV2)
  shikimate + ATP = 3-phosphoshikimate + ADP + H(+) [RHEA:13121]
Step 6 of 7: 3-phosphoshikimate 1-carboxyvinyltransferase (EC 2.5.1.19). Genes: aroA (BAGA_15330, A0A073K6K9), aroA (BAGA_16675, A0A073K8F3)
  3-phosphoshikimate + phosphoenolpyruvate = 5-O-(1-carboxyvinyl)-3-phosphoshikimate + phosphate [RHEA:21256]
Step 7 of 7: chorismate synthase (EC 4.2.3.5). Genes: aroC (BAGA_16690, A0A073K850), aroC (BAGA_15315, A0A073K8P0)
  5-O-(1-carboxyvinyl)-3-phosphoshikimate = chorismate + phosphate [RHEA:21020]

Pathway: chorismate biosynthesis (metabolic intermediate biosynthesis) in Bacillus gaemokensis.
